Phospholipid biosynthesis in Aster yellows witches-broom phytoplasma AYWB

Genome GCF_000012225.1 (Mycoplasmota); 4 of 8 orthologous groups present.

- PlsC, 1-acyl-sn-glycerol-3-phosphate acyltransferase (COG0204; EC 2.3.1.51): AYWB_RS02035 (WP_011412709.1, 269 aa)
- CdsA, CDP-diglyceride synthetase (COG0575; EC 2.7.7.41): AYWB_RS02695 (WP_041639903.1, 299 aa)
- Psd, Phosphatidylserine decarboxylase (COG0688; EC 4.1.1.65): AYWB_RS00575 (WP_011412404.1, 333 aa)
- PgsA, Phosphatidylglycerophosphate synthase (COG0558; EC 2.7.8.5): AYWB_RS00230 (WP_011412337.1, 215 aa)
Not found in this genome: PlsB (COG2937), Cls (COG1502), PgpA (COG1267), PgpB (COG0671)
